Path2Models BMID000000140893: Folate biosynthesis
Organism: Plasmodium chabaudi chabaudi
14 reactions and 5 genes.
The model assigns no subsystems; reactions are grouped by the KEGG pathway of their KEGG reaction, so a group may be only a fragment of its pathway. Arrows are two-way because the pipeline did not curate directions.

- H(+) + NADH(2-) + folate ⇌ dihydrofolate(2-) + NAD(+) in the intracellular. dihydrofolate:NAD+ oxidoreductase (EC 1.5.1.3), encoded by PC000873_02_0.
- H(+) + NADH(2-) + dihydrofolate(2-) ⇌ (6S)-5,6,7,8-tetrahydrofolate + NAD(+) in the intracellular. 5,6,7,8-tetrahydrofolate:NAD+ oxidoreductase (EC 1.5.1.3), encoded by PC000873_02_0.
- 2 H(+) + 2 NADH(2-) + folate ⇌ (6S)-5,6,7,8-tetrahydrofolate + 2 NAD(+) in the intracellular. 5,6,7,8-tetrahydrofolate:NAD+ oxidoreductase (EC 1.5.1.3), encoded by PC000873_02_0.
- H(+) + dihydrofolate(2-) + NADPH ⇌ NADP(+) + (6S)-5,6,7,8-tetrahydrofolate in the intracellular. 5,6,7,8-tetrahydrofolate:NADP+ oxidoreductase (EC 1.5.1.3), encoded by PC000873_02_0.
- H(+) + NADPH + folate ⇌ dihydrofolate(2-) + NADP(+) in the intracellular. dihydrofolate:NADP+ oxidoreductase (EC 1.5.1.3), encoded by PC000873_02_0.
- 2 H(+) + 2 NADPH + folate ⇌ 2 NADP(+) + (6S)-5,6,7,8-tetrahydrofolate in the intracellular. 5,6,7,8-tetrahydrofolate:NADP+ oxidoreductase (EC 1.5.1.3), encoded by PC000873_02_0.
- chorismate(2-) + L-glutamine zwitterion ⇌ 4-amino-4-deoxychorismate(1-) + L-glutamate in the intracellular. chorismate:L-glutamine aminotransferase (EC 2.6.1.85), encoded by PC001334_02_0.
- H(+) + H2O + GTP ⇌ Formamidopyrimidine nucleoside triphosphate in the intracellular. GTP 8,9-hydrolase (EC 3.5.4.16), encoded by PC000323_01_0.
- H2O + Formamidopyrimidine nucleoside triphosphate ⇌ 2 H(+) + formate + triaminopyrimidine triphosphate in the intracellular. formamidopyrimidine nucleoside triphosphate amidohydrolase (EC 3.5.4.16), encoded by PC000323_01_0.
- H(+) + triaminopyrimidine triphosphate ⇌ 2,5-Diamino-6-(5'-triphosphoryl-3',4'-trihydroxy-2'-oxopentyl)- amino-4-oxopyrimidine in the intracellular. 2,5-Diaminopyrimidine nucleoside triphosphate mutase (EC 3.5.4.16), encoded by PC000323_01_0.
- H(+) + H2O + 7,8-dihydroneopterin 3'-triphosphate(4-) ⇌ 2,5-Diamino-6-(5'-triphosphoryl-3',4'-trihydroxy-2'-oxopentyl)- amino-4-oxopyrimidine in the intracellular. 2-Amino-4-hydroxy-6-(erythro-1,2,3-trihydroxypropyl) dihydropteridine triphosphate hydrolase (EC 3.5.4.16), encoded by PC000323_01_0.
- 3 H2O + 7,8-dihydroneopterin 3'-triphosphate(4-) ⇌ 2 H(+) + 3 phosphate + 7,8-dihydroneopterin in the intracellular. 2-Amino-4-hydroxy-6-(erythro-1,2,3-trihydroxypropyl) dihydropteridine triphosphate phosphohydrolase (alkaline optimum) (EC 3.1.3.1), encoded by PC000289_02_0.
- H(+) + triphosphate(4-) + 6-pyruvoyl-5,6,7,8-tetrahydropterin ⇌ H(+) + 7,8-dihydroneopterin 3'-triphosphate(4-) in the intracellular. 2-amino-4-hydroxy-6-(erythro-1,2,3-trihydroxypropyl) dihydropteridine triphosphate lyase (EC 4.2.3.12), encoded by PC000014_00_0.
- H(+) + H2O + 7,8-dihydroneopterin 3'-triphosphate(4-) ⇌ 2 H(+) + 6-carboxy-5,6,7,8-tetrahydropterin + triphosphate(4-) + acetaldehyde in the intracellular. 7,8-dihydroneopterin 3'-triphosphate acetaldehyde-lyase (6-carboxy-5,6,7,8-tetrahydropterin and triphosphate-forming) (EC 4.1.2.50), encoded by PC000014_00_0.